Thiamine diphosphate biosynthesis in Tetrapisispora phaffii CBS 4417

Class: Cofactor biosynthesis. Proteins placed by automatic annotation (unreviewed entries).

Sub-pathway: thiamine diphosphate from thiamine
Step 1 of 1: thiamine diphosphokinase (EC 2.7.6.2). Genes: TPHA0J02800 (TPHA_0J02800, G8BZ09)
  thiamine + ATP = thiamine diphosphate + AMP + H(+) [RHEA:11576]

Sub-pathway: thiamine phosphate from 4-amino-2-methyl-5-diphosphomethylpyrimidine and 4-methyl-5-(2-phosphoethyl)-thiazole
Step 1 of 1: thiamine phosphate synthase (EC 2.5.1.3); hydroxyethylthiazole kinase (EC 2.7.1.50). Genes: TPHA0J02470 (TPHA_0J02470, G8BYX5)
  2-(2-carboxy-4-methylthiazol-5-yl)ethyl phosphate + 4-amino-2-methyl-5-(diphosphooxymethyl)pyrimidine + 2 H(+) = thiamine phosphate + CO2 + diphosphate [RHEA:47848]
  4-methyl-5-(2-phosphooxyethyl)-thiazole + 4-amino-2-methyl-5-(diphosphooxymethyl)pyrimidine + H(+) = thiamine phosphate + diphosphate [RHEA:22328]
  2-[(2R,5Z)-2-carboxy-4-methylthiazol-5(2H)-ylidene]ethyl phosphate + 4-amino-2-methyl-5-(diphosphooxymethyl)pyrimidine + 2 H(+) = thiamine phosphate + CO2 + diphosphate [RHEA:47844]
  5-(2-hydroxyethyl)-4-methylthiazole + ATP = 4-methyl-5-(2-phosphooxyethyl)-thiazole + ADP + H(+) [RHEA:24212]
